3-phosphoinositide biosynthesis

Organism: Oropetium thomaeum
Source: OthomaeumCyc enzyme list, placed on PMN pathways by enzyme name (computationally predicted pathway/genome database)

Identifier: PWY-6352
Synonyms: phosphatidylinositol-3,4-bisphosphate biosynthesis; phosphatidylinositol 3-phosphate biosynthesis; phosphatidylinositol-3,4,5-triphosphate biosynthesis
Pathway class: Phospholipid Biosynthesis
Linked pathways: myo-inositol -> myo-inositol biosynthesis
Evidence in the reference record: computational

Summary (from the reference record of this pathway):
Phosphoinositides play a key role in signal transduction in the eukaryotic cell, transmitting signals from the cell surface to modulate intracellular processes. One well known phosphoinositide pathway produces the secondary messengers D-myo-inositol (1,4,5)-trisphosphate and diacylglycerol and is described in D-myo-inositol (1,4,5)-trisphosphate biosynthesis.

The 3-phosphoinositide pathway described here is another one of the major pathways of intracellular signal transduction. At the center of this pathway are the phosphatidylinositol 3-kinases (PI 3-kinases), enzymes that produce the monophosphate phosphatidylinositol 3-phosphate, the bisphosphate phosphatidylinositol 3,4-bisphosphate and the trisphosphate phosphatidylinositol 3,4,5-trisphosphate, all important compounds in signaling cascades that influences a wide variety of cellular functions.

The 3-phosphoinositide pathway has been implicated in growth factor-dependent mitogenesis, membrane ruffling and glucose uptake, cell proliferation, oncogenic transformation, cell survival, cell migration, and intracellular protein trafficking. [PMID 8086005]. Some of the products of the PI 3-kinases, namely phosphatidylinositol 3,4-bisphosphate and the trisphosphate phosphatidylinositol 3,4,5-trisphosphate, are almost absent in quiescent cells but are produced rapidly upon stimulation by a variety of factors, suggesting a likely function as second messengers. In addition, these compounds do not seem to be substrates for phospholipases C [PMID 2553693], and it has been proposed that they may act via the activation of certain protein kinases such as Akt/RAC/PKB and certain protein kinase C isoforms [PMID 8181054, 7798235].

The enzymes responsible for the generation of 3' phosphoinositides, phosphatidylinositol 3-kinases, have been assigned to three classes based on structural similarity, substrate specificity, and probable mechanism of activation [PMID 9247130].

Class I is composed of heterodimeric enzymes, each containing one catalytic subunit, encoded by PIK3CA, PIK3CB, PIK3CG or PIK3CD, and one regulatory subunit, encoded by PIK3R1, PIK3R2, PIK3R3, PIK3R5 or PIK3R6. Even though all class I enzymes can phosphorylate in vitro phosphatidylinositol, a 1-phosphatidyl-1D-myo-inositol 4-phosphate and a 1-phosphatidyl-1D-myo-inositol 4,5-bisphosphate, only the later is beleived to be the in vivo substrate (EC 2.7.1.153).

Class II enzymes are monomeric proteins that are distinguished by a carboxy-terminal C2 (CalB) Ca2+-binding domain [PMID 9632630], and are encoded by PIK3C2A, PIK3C2B and PIK3C2G. They accept several types of substrates, and are the only mammalian enzyme thought to catalyze EC 2.7.1.154.

Class III enzymes are heterodimeric, composed of a catalytic subunit (PIK3C3) and a regulatory subunit (PIK3R4). These enzymes, which are homologs of the yeast Vps34p protein, can only phosphorylate an L-1-phosphatidyl-inositol (EC 2.7.1.137).

Reaction steps:
1. a CDP-diacylglycerol + myo-inositol => a 1-phosphatidyl-1D-myo-inositol + CMP + H+ (EC 2.7.8.11; 2.7.8.11-RXN)
   enzyme: phosphatidylinositol synthase, encoded by Oropetium_20150105_08732, Oropetium_20150105_15638, Oropetium_20150105_15637
2. a 1-phosphatidyl-1D-myo-inositol + ATP => a 1-phosphatidyl-1D-myo-inositol 3-phosphate + ADP + H+ (EC 2.7.1.137; 1-PHOSPHATIDYLINOSITOL-3-KINASE-RXN)
   enzyme: phosphatidylinositol 3-kinase, encoded by Oropetium_20150105_27976, Oropetium_20150105_15147
3. a 1-phosphatidyl-1D-myo-inositol 3-phosphate + ATP => 1-phosphatidyl-1D-myo-inositol 3,5-bisphosphate + ADP + H+ (EC 2.7.1.150; 2.7.1.150-RXN)
   enzyme: phosphatidylinositol-3-phosphate 5-kinase, encoded by Oropetium_20150105_13654, Oropetium_20150105_12946, Oropetium_20150105_06027, Oropetium_20150105_02168, Oropetium_20150105_02273, Oropetium_20150105_16023, Oropetium_20150105_16024, Oropetium_20150105_19772
   follows step 4
4. 1-phosphatidyl-1D-myo-inositol 3,5-bisphosphate + H2O => a 1-phosphatidyl-1D-myo-inositol 3-phosphate + phosphate (EC 3.1.3; RXN-10938)
   enzyme: PI(3,5)P25'phosphatase, encoded by Oropetium_20150105_13684, Oropetium_20150105_17247, Oropetium_20150105_27276, Oropetium_20150105_27647, Oropetium_20150105_04418, Oropetium_20150105_08438, Oropetium_20150105_00288, Oropetium_20150105_00287
5. a 1-phosphatidyl-1D-myo-inositol + ATP => a 1-phosphatidyl-1D-myo-inositol 4-phosphate + ADP + H+ (EC 2.7.1.67; 1-PHOSPHATIDYLINOSITOL-KINASE-RXN)
   enzyme: phosphatidylinositol 4-kinase, encoded by Oropetium_20150105_05603, Oropetium_20150105_02010, Oropetium_20150105_16091, Oropetium_20150105_16092, Oropetium_20150105_09213, Oropetium_20150105_09145, Oropetium_20150105_09643, Oropetium_20150105_04049, Oropetium_20150105_08023, Oropetium_20150105_08021, Oropetium_20150105_08022, Oropetium_20150105_06775
   follows step 1
6. a 1-phosphatidyl-1D-myo-inositol 4-phosphate + ATP => a 1-phosphatidyl-1D-myo-inositol 4,5-bisphosphate + ADP + H+ (EC 2.7.1.68; 2.7.1.68-RXN)
   enzyme: phosphatidylinositol 4 phosphate 5 kinase, encoded by Oropetium_20150105_05701, Oropetium_20150105_20071, Oropetium_20150105_10317, Oropetium_20150105_15089, Oropetium_20150105_04694, Oropetium_20150105_10979, Oropetium_20150105_19602, Oropetium_20150105_08062, Oropetium_20150105_08085, Oropetium_20150105_06437, Oropetium_20150105_27813, Oropetium_20150105_20420, Oropetium_20150105_00766
7. a 1-phosphatidyl-1D-myo-inositol 4,5-bisphosphate + ATP => 1-phosphatidyl-1D-myo-inositol 3,4,5-trisphosphate + ADP + H+ (EC 2.7.1.153; 2.7.1.153-RXN)
   no enzyme is linked to this step in the database
8. a 1-phosphatidyl-1D-myo-inositol 4-phosphate + ATP => a 1-phosphatidyl-1D-myo-inositol 3,4-bisphosphate + ADP + H+ (EC 2.7.1.154; 2.7.1.154-RXN)
   no enzyme is linked to this step in the database
   follows step 5

Genes (46): Oropetium_20150105_08732, Oropetium_20150105_15638, Oropetium_20150105_15637, Oropetium_20150105_27976, Oropetium_20150105_15147, Oropetium_20150105_13654, Oropetium_20150105_12946, Oropetium_20150105_06027, Oropetium_20150105_02168, Oropetium_20150105_02273, Oropetium_20150105_16023, Oropetium_20150105_16024, Oropetium_20150105_19772, Oropetium_20150105_13684, Oropetium_20150105_17247, Oropetium_20150105_27276, Oropetium_20150105_27647, Oropetium_20150105_04418, Oropetium_20150105_08438, Oropetium_20150105_00288, Oropetium_20150105_00287, Oropetium_20150105_05603, Oropetium_20150105_02010, Oropetium_20150105_16091, Oropetium_20150105_16092, Oropetium_20150105_09213, Oropetium_20150105_09145, Oropetium_20150105_09643, Oropetium_20150105_04049, Oropetium_20150105_08023, Oropetium_20150105_08021, Oropetium_20150105_08022, Oropetium_20150105_06775, Oropetium_20150105_05701, Oropetium_20150105_20071, Oropetium_20150105_10317, Oropetium_20150105_15089, Oropetium_20150105_04694, Oropetium_20150105_10979, Oropetium_20150105_19602, Oropetium_20150105_08062, Oropetium_20150105_08085, Oropetium_20150105_06437, Oropetium_20150105_27813, Oropetium_20150105_20420, Oropetium_20150105_00766
